A KEGG organism pathway
Organism: Treponema socranskii subsp. buccale (Prokaryotes > Bacteria > Spirochaetota > Treponema)
Derived from the reference map by orthology, which does not show that the pathway is active here.

Reaction sequence 1 (genes listed for only part of it):
(1) 5-Phospho-alpha-D-ribose 1-diphosphate + L-Glutamine => 5-Phosphoribosylamine. 5-Phosphoribosylamine + Diphosphate + L-Glutamate <=> L-Glutamine + 5-Phospho-alpha-D-ribose 1-diphosphate + H2O (R01072, EC 2.4.2.14). Catalysed by amidophosphoribosyltransferase: HRI97_03815.
(2) 5-Phosphoribosylamine => 5'-Phosphoribosylglycinamide. ATP + 5-Phosphoribosylamine + Glycine <=> ADP + Orthophosphate + 5'-Phosphoribosylglycinamide (R04144, EC 6.3.4.13). Catalysed by phosphoribosylamine---glycine ligase: purD (HRI97_00830).
(3) 5'-Phosphoribosylglycinamide => 5'-Phosphoribosyl-N-formylglycinamide. 10-Formyltetrahydrofolate + 5'-Phosphoribosylglycinamide <=> Tetrahydrofolate + 5'-Phosphoribosyl-N-formylglycinamide (R04325, EC 2.1.2.2). Catalysed by phosphoribosylglycinamide formyltransferase 1: purN (HRI97_03805).
(4) 5'-Phosphoribosyl-N-formylglycinamide => 2-(Formamido)-N1-(5'-phosphoribosyl)acetamidine. ATP + 5'-Phosphoribosyl-N-formylglycinamide + L-Glutamine + H2O <=> ADP + Orthophosphate + 2-(Formamido)-N1-(5'-phosphoribosyl)acetamidine + L-Glutamate (R04463, EC 6.3.5.3). Catalysed by phosphoribosylformylglycinamidine synthase: HRI97_09890.
(5) 2-(Formamido)-N1-(5'-phosphoribosyl)acetamidine => Aminoimidazole ribotide. ATP + 2-(Formamido)-N1-(5'-phosphoribosyl)acetamidine <=> ADP + Orthophosphate + Aminoimidazole ribotide (R04208, EC 6.3.3.1). Catalysed by phosphoribosylformylglycinamidine cyclo-ligase: HRI97_03810.
(6) Aminoimidazole ribotide => 5-Carboxyamino-1-(5-phospho-D-ribosyl)imidazole. Reaction R07404. No gene is listed for this step.
(7) 5-Carboxyamino-1-(5-phospho-D-ribosyl)imidazole <=> 1-(5-Phospho-D-ribosyl)-5-amino-4-imidazolecarboxylate (R07405, EC 5.4.99.18). Catalysed by 5-(carboxyamino)imidazole ribonucleotide mutase: purE (HRI97_03825).
(8) 1-(5-Phospho-D-ribosyl)-5-amino-4-imidazolecarboxylate <=> 1-(5'-Phosphoribosyl)-5-amino-4-(N-succinocarboxamide)-imidazole. ATP + 1-(5-Phospho-D-ribosyl)-5-amino-4-imidazolecarboxylate + L-Aspartate <=> ADP + Orthophosphate + 1-(5'-Phosphoribosyl)-5-amino-4-(N-succinocarboxamide)-imidazole (R04591, EC 6.3.2.6). Catalysed by phosphoribosylaminoimidazole-succinocarboxamide synthase: HRI97_03820.
(9) 1-(5'-Phosphoribosyl)-5-amino-4-(N-succinocarboxamide)-imidazole <=> 1-(5'-Phosphoribosyl)-5-amino-4-imidazolecarboxamide. 1-(5'-Phosphoribosyl)-5-amino-4-(N-succinocarboxamide)-imidazole <=> Fumarate + 1-(5'-Phosphoribosyl)-5-amino-4-imidazolecarboxamide (R04559, EC 4.3.2.2). Catalysed by adenylosuccinate lyase: HRI97_01380.
(10) 1-(5'-Phosphoribosyl)-5-amino-4-imidazolecarboxamide => 1-(5'-Phosphoribosyl)-5-formamido-4-imidazolecarboxamide. 10-Formyltetrahydrofolate + 1-(5'-Phosphoribosyl)-5-amino-4-imidazolecarboxamide <=> Tetrahydrofolate + 1-(5'-Phosphoribosyl)-5-formamido-4-imidazolecarboxamide (R04560, EC 2.1.2.3). Catalysed by phosphoribosylaminoimidazolecarboxamide formyltransferase / IMP cyclohydrolase: HRI97_12090.
(11) 1-(5'-Phosphoribosyl)-5-formamido-4-imidazolecarboxamide <=> IMP. IMP + H2O <=> 1-(5'-Phosphoribosyl)-5-formamido-4-imidazolecarboxamide (R01127, EC 3.5.4.10). Catalysed by phosphoribosylaminoimidazolecarboxamide formyltransferase / IMP cyclohydrolase: HRI97_12090; IMP cyclohydrolase: HRI97_01170.

Reaction sequence 2 (genes listed for only part of it):
(1) IMP => N6-(1,2-Dicarboxyethyl)-AMP. GTP + IMP + L-Aspartate <=> GDP + Orthophosphate + N6-(1,2-Dicarboxyethyl)-AMP (R01135, EC 6.3.4.4). Catalysed by adenylosuccinate synthase: purA (HRI97_09950).
(2) N6-(1,2-Dicarboxyethyl)-AMP => AMP. N6-(1,2-Dicarboxyethyl)-AMP <=> Fumarate + AMP (R01083, EC 4.3.2.2). Catalysed by adenylosuccinate lyase: HRI97_01380.
(3) AMP <=> ADP. ATP + AMP <=> 2 ADP (R00127, EC 2.7.4.3). Catalysed by adenylate kinase: HRI97_08680.
(4) ADP <=> ATP. Reaction R00331. No gene is listed for this step.

Reaction sequence 3 (genes listed for only part of it):
(1) IMP => Xanthosine 5'-phosphate. IMP + NAD+ + H2O <=> Xanthosine 5'-phosphate + NADH + H+ (R01130, EC 1.1.1.205). Catalysed by IMP dehydrogenase: HRI97_09505.
(2) Xanthosine 5'-phosphate => GMP. ATP + Xanthosine 5'-phosphate + Ammonia <=> AMP + Diphosphate + GMP (R01230, EC 6.3.5.2). Catalysed by GMP synthase (glutamine-hydrolysing): guaA (HRI97_04965). Alternatively: ATP + Xanthosine 5'-phosphate + L-Glutamine + H2O <=> AMP + Diphosphate + GMP + L-Glutamate (R01231, EC 6.3.5.2). Catalysed by GMP synthase (glutamine-hydrolysing): guaA.
(3) GMP <=> GDP. Reaction R00332. No gene is listed for this step.
(4) GDP <=> GTP. Reaction R00330. No gene is listed for this step.

Further reactions:
- Inosine <=> Hypoxanthine. Inosine + Orthophosphate <=> Hypoxanthine + alpha-D-Ribose 1-phosphate (R01863, EC 2.4.2.1). Catalysed by purine-nucleoside phosphorylase: deoD (HRI97_06685).
- Guanosine <=> Guanine. Guanosine + Orthophosphate <=> Guanine + alpha-D-Ribose 1-phosphate (R02147, EC 2.4.2.1). Catalysed by purine-nucleoside phosphorylase: deoD.
- D-Ribose 5-phosphate => 5-Phospho-alpha-D-ribose 1-diphosphate. ATP + D-Ribose 5-phosphate <=> AMP + 5-Phospho-alpha-D-ribose 1-diphosphate (R01049, EC 2.7.6.1). Catalysed by ribose-phosphate pyrophosphokinase: prs (HRI97_09720).
- 1-(5'-Phosphoribosyl)-5-amino-4-imidazolecarboxamide <=> 5-Amino-4-imidazolecarboxyamide. 1-(5'-Phosphoribosyl)-5-amino-4-imidazolecarboxamide + Diphosphate <=> 5-Amino-4-imidazolecarboxyamide + 5-Phospho-alpha-D-ribose 1-diphosphate (R04378, EC 2.4.2.7). Catalysed by adenine phosphoribosyltransferase: HRI97_08835.
- Adenine <=> Deoxyadenosine. Deoxyadenosine + Orthophosphate <=> Adenine + 2-Deoxy-D-ribose 1-phosphate (R02557, EC 2.4.2.1). Catalysed by purine-nucleoside phosphorylase: deoD.
- dAMP <=> dADP. ATP + dAMP <=> ADP + dADP (R01547, EC 2.7.4.3). Catalysed by adenylate kinase: HRI97_08680.
- Deoxyinosine <=> Hypoxanthine. Deoxyinosine + Orthophosphate <=> Hypoxanthine + 2-Deoxy-D-ribose 1-phosphate (R02748, EC 2.4.2.1). Catalysed by purine-nucleoside phosphorylase: deoD.
- AMP <=> Adenine. AMP + Diphosphate <=> Adenine + 5-Phospho-alpha-D-ribose 1-diphosphate (R00190, EC 2.4.2.7). Catalysed by adenine phosphoribosyltransferase: HRI97_08835.
- Adenosine <=> Adenine. Adenosine + Orthophosphate <=> Adenine + alpha-D-Ribose 1-phosphate (R01561, EC 2.4.2.1). Catalysed by purine-nucleoside phosphorylase: deoD.
- Xanthosine <=> Xanthine. Xanthosine + Orthophosphate <=> Xanthine + alpha-D-Ribose 1-phosphate (R02297, EC 2.4.2.1). Catalysed by purine-nucleoside phosphorylase: deoD.
- ATP => 3',5'-Cyclic AMP. ATP <=> 3',5'-Cyclic AMP + Diphosphate (R00089, EC 4.6.1.1). Catalysed by adenylate cyclase: HRI97_05845.
- ATP => dATP. ATP + Formate <=> dATP + CO2 + H2O (R11634, EC 1.1.98.6). Catalysed by ribonucleoside-triphosphate reductase (formate): nrdD (HRI97_04095), HRI97_05170.
- dGTP => dGMP. dGTP + H2O <=> dGMP + Diphosphate (R01855, EC 3.6.1.-). Catalysed by XTP/dITP diphosphohydrolase: rdgB (HRI97_05125).
- N6-Succino-2-amino-2'-deoxyadenylate => dZMP. N6-Succino-2-amino-2'-deoxyadenylate <=> dZMP + Fumarate (R12851, EC 4.3.2.2). Catalysed by adenylosuccinate lyase: HRI97_01380.
- Deoxyguanosine <=> Guanine. Deoxyguanosine + Orthophosphate <=> Guanine + 2-Deoxy-D-ribose 1-phosphate (R01969, EC 2.4.2.1). Catalysed by purine-nucleoside phosphorylase: deoD.
- Guanosine 3'-diphosphate 5'-triphosphate <=> Guanosine 3',5'-bis(diphosphate). Guanosine 3'-diphosphate 5'-triphosphate + H2O <=> Guanosine 3',5'-bis(diphosphate) + Orthophosphate (R03409, EC 3.6.1.11, 3.6.1.40). Catalysed by exopolyphosphatase / guanosine-5'-triphosphate,3'-diphosphate pyrophosphatase: HRI97_11830.
- GTP => 3',5'-Cyclic GMP. GTP <=> 3',5'-Cyclic GMP + Diphosphate (R00434, EC 4.6.1.1). Catalysed by adenylate cyclase: HRI97_05845.
- GTP => dGTP. GTP + Formate <=> dGTP + CO2 + H2O (R11633, EC 1.1.98.6). Catalysed by ribonucleoside-triphosphate reductase (formate): nrdD, HRI97_05170.
- ITP => IMP. ITP + H2O <=> IMP + Diphosphate (R00720, EC 3.6.1.66). Catalysed by XTP/dITP diphosphohydrolase: rdgB.
- ADP-ribose => D-Ribose 5-phosphate. ADP-ribose + H2O <=> AMP + D-Ribose 5-phosphate (R01054, EC 3.6.1.13, 3.6.1.-). Catalysed by ADP-ribose diphosphatase: HRI97_00200.
- alpha-D-Ribose 1-phosphate <=> D-Ribose 5-phosphate (R01057, EC 5.4.2.2). Catalysed by phosphoglucomutase: HRI97_06520, HRI97_06525.
- XTP => Xanthosine 5'-phosphate. XTP + H2O <=> Xanthosine 5'-phosphate + Diphosphate (R02720, EC 3.6.1.66). Catalysed by XTP/dITP diphosphohydrolase: rdgB.
- dITP => 2'-Deoxyinosine 5'-phosphate. dITP + H2O <=> 2'-Deoxyinosine 5'-phosphate + Diphosphate (R03531, EC 3.6.1.66). Catalysed by XTP/dITP diphosphohydrolase: rdgB.
- 2',3'-Cyclic AMP => 3'-AMP. 2',3'-Cyclic AMP + H2O <=> 3'-AMP (R03537, EC 3.1.4.16). Catalysed by 2',3'-cyclic-nucleotide 2'-phosphodiesterase / 3'-nucleotidase: HRI97_11345.
- 3'-AMP => Adenosine. 3'-AMP + H2O <=> Adenosine + Orthophosphate (R01562, EC 3.1.3.6). Catalysed by 2',3'-cyclic-nucleotide 2'-phosphodiesterase / 3'-nucleotidase: HRI97_11345.
- 2',3'-Cyclic GMP => Guanosine 3'-phosphate. 2',3'-Cyclic GMP + H2O <=> Guanosine 3'-phosphate (R05135, EC 3.1.4.16). Catalysed by 2',3'-cyclic-nucleotide 2'-phosphodiesterase / 3'-nucleotidase: HRI97_11345.
- Guanosine 3'-phosphate => Guanosine. Guanosine 3'-phosphate + H2O <=> Guanosine + Orthophosphate (R02148, EC 3.1.3.6). Catalysed by 2',3'-cyclic-nucleotide 2'-phosphodiesterase / 3'-nucleotidase: HRI97_11345.

The pathway described above: Purine metabolism - Treponema socranskii subsp. buccale
KEGG pathway tsk00230
Class: Metabolism > Nucleotide metabolism

Modules complete in this genome:
- PRPP biosynthesis, ribose-5P => PRPP (M00005)
